Ribosome - Meleagris gallopavo (turkey)
KEGG pathway mgp03010
Organism: Meleagris gallopavo (turkey) (Eukaryotes > Animals > Birds > Galliformes)
Genes are placed on KEGG's reference pathway by orthology. The organism may not use every step.
Class: Genetic Information Processing > Translation

[Genes]
116217063: 5S ribosomal RNA [K01981]
MRPL1 (100550846): large subunit ribosomal protein L1 [K02863]
MRPL10 (104915646): large subunit ribosomal protein L10 [K02864]
RPL10A (100544053): large subunit ribosomal protein L10Ae [K02865]
100550011: large subunit ribosomal protein L10e [K02866]
RPL11 (100540304): large subunit ribosomal protein L11e [K02868]
RPL12 (100548207): large subunit ribosomal protein L12e [K02870]
MRPL13 (100543358): large subunit ribosomal protein L13 [K02871]
RPL13 (100545028): large subunit ribosomal protein L13e [K02873]
MRPL14 (100550072): large subunit ribosomal protein L14 [K02874]
RPL14 (100549932): large subunit ribosomal protein L14e [K02875]
MRPL15 (100547470): large subunit ribosomal protein L15 [K02876]
RPL15 (100544398): large subunit ribosomal protein L15e [K02877]
MRPL16 (100539969): large subunit ribosomal protein L16 [K02878]
MRPL17 (104914817): large subunit ribosomal protein L17 [K02879]
RPL17 (100543589): large subunit ribosomal protein L17e [K02880]
MRPL18 (100550381): large subunit ribosomal protein L18 [K02881]
RPL18A (100544743): large subunit ribosomal protein L18Ae [K02882]
MRPL19 (100538671): large subunit ribosomal protein L19 [K02884]
RPL19 (100539786): large subunit ribosomal protein L19e [K02885]
MRPL2 (100548076): large subunit ribosomal protein L2 [K02886]
MRPL20 (100540923): large subunit ribosomal protein L20 [K02887]
MRPL21 (100539451): large subunit ribosomal protein L21 [K02888]
RPL21 (100544590): large subunit ribosomal protein L21e [K02889]
MRPL22 (100543016): large subunit ribosomal protein L22 [K02890]
RPL22L1 (100539872): large subunit ribosomal protein L22e [K02891]
RPL22 (100547908): large subunit ribosomal protein L22e [K02891]
MRPL23 (100540535): large subunit ribosomal protein L23 [K02892]
104911008: large subunit ribosomal protein L23 [K02892]
RPL23A (100544269): large subunit ribosomal protein L23Ae [K02893]
RPL23 (100538499): large subunit ribosomal protein L23e [K02894]
MRPL24 (100541701): large subunit ribosomal protein L24 [K02895]
RPL24 (100545822): large subunit ribosomal protein L24e [K02896]
RSL24D1 (100548250): large subunit ribosomal protein L24e [K02896]
RPL26L1 (100542443): large subunit ribosomal protein L26e [K02898]
MRPL27 (100539011): large subunit ribosomal protein L27 [K02899]
RPL27A (100545680): large subunit ribosomal protein L27Ae [K02900]
RPL27 (100546221): large subunit ribosomal protein L27e [K02901]
MRPL28 (100539624): large subunit ribosomal protein L28 [K02902]
RPL29 (100540447): large subunit ribosomal protein L29e [K02905]
MRPL3 (100538630): large subunit ribosomal protein L3 [K02906]
MRPL30 (100538820): large subunit ribosomal protein L30 [K02907]
RPL30 (100547212): large subunit ribosomal protein L30e [K02908]
RPL31 (100540520): large subunit ribosomal protein L31e [K02910]
MRPL32 (100542171): large subunit ribosomal protein L32 [K02911]
RPL32 (100543686): large subunit ribosomal protein L32e [K02912]
MRPL33 (100545154): large subunit ribosomal protein L33 [K02913]
MRPL34 (100539845): large subunit ribosomal protein L34 [K02914]
RPL34 (100547161): large subunit ribosomal protein L34e [K02915]
MRPL35 (100549975): large subunit ribosomal protein L35 [K02916]
RPL35A (100538846): large subunit ribosomal protein L35Ae [K02917]
RPL35 (100551385): large subunit ribosomal protein L35e [K02918]
MRPL36 (146544655): large subunit ribosomal protein L36 [K02919]
RPL36 (100551437): large subunit ribosomal protein L36e [K02920]
RPL37A (100542431): large subunit ribosomal protein L37Ae [K02921]
RPL37 (104914854): large subunit ribosomal protein L37e [K02922]
RPL38 (100538598): large subunit ribosomal protein L38e [K02923]
RPL39 (100544721): large subunit ribosomal protein L39e [K02924]
RPL3L (100541420): large subunit ribosomal protein L3e [K02925]
RPL3 (100550422): large subunit ribosomal protein L3e [K02925]
UBA52 (104914712): ubiquitin-60S ribosomal protein L40 isoform X2 [K02927]
RPL36A (104912139): large subunit ribosomal protein L44e [K02929]
RPL4 (100543575): large subunit ribosomal protein L4e [K02930]
RPL5 (100541826): large subunit ribosomal protein L5e [K02932]
RPL6 (100550355): large subunit ribosomal protein L6e [K02934]
MRPL12 (104913788): large subunit ribosomal protein L7/L12 [K02935]
RPL7A (100540189): large subunit ribosomal protein L7Ae [K02936]
RPL7 (100546185): large subunit ribosomal protein L7e [K02937]
RPL8 (100544011): large subunit ribosomal protein L8e [K02938]
MRPL9 (104915793): large subunit ribosomal protein L9 [K02939]
RPL9 (100549465): large subunit ribosomal protein L9e [K02940]
RPLP0 (100543794): large subunit ribosomal protein LP0 [K02941]
RPLP1 (100538422): large subunit ribosomal protein LP1 [K02942]
RPLP2 (100545166): large subunit ribosomal protein LP2 [K02943]
MRPS10 (100550833): small subunit ribosomal protein S10 [K02946]
RPS10 (100550724): small subunit ribosomal protein S10e [K02947]
MRPS11 (100546665): small subunit ribosomal protein S11 [K02948]
RPS11 (100547099): small subunit ribosomal protein S11e [K02949]
MRPS12 (104913677): small subunit ribosomal protein S12 [K02950]
RPS12 (100542419): small subunit ribosomal protein S12e [K02951]
RPS13 (100547984): small subunit ribosomal protein S13e [K02953]
MRPS14 (100542176): small subunit ribosomal protein S14 [K02954]
RPS14 (100549126): small subunit ribosomal protein S14e [K02955]
MRPS15 (104914293): small subunit ribosomal protein S15 [K02956]
RPS15A (100543844): small subunit ribosomal protein S15Ae [K02957]
RPS15 (100543230): small subunit ribosomal protein S15e [K02958]
MRPS16 (100544106): small subunit ribosomal protein S16 [K02959]
RPS16 (100539541): small subunit ribosomal protein S16e [K02960]
MRPS17 (100545753): small subunit ribosomal protein S17 [K02961]
RPS17 (100540338): small subunit ribosomal protein S17e [K02962]
MRPS18A (100538619): small subunit ribosomal protein S18 [K02963]
MRPS18C (100544285): small subunit ribosomal protein S18 [K02963]
MRPS2 (100545851): small subunit ribosomal protein S2 [K02967]
RPS20 (100550844): small subunit ribosomal protein S20e [K02969]
MRPS21 (100538962): small subunit ribosomal protein S21 [K02970]
RPS21 (100543583): small subunit ribosomal protein S21e [K02971]
RPS23 (100550521): small subunit ribosomal protein S23e [K02973]
RPS24 (100548961): small subunit ribosomal protein S24e [K02974]
RPS27A (100542056): ubiquitin-40S ribosomal protein S27a [K02977]
RPS27L (104912789): small subunit ribosomal protein S27e [K02978]
RPS27 (692134): small subunit ribosomal protein S27e [K02978]
RPS28 (104916467): small subunit ribosomal protein S28e [K02979]
RPS29 (100539763): small subunit ribosomal protein S29e [K02980]
RPS2 (100549328): small subunit ribosomal protein S2e [K02981]
FAU (104916366): ubiquitin-like protein fubi and ribosomal protein S30 [K02983]
RPS3A (100547675): small subunit ribosomal protein S3Ae [K02984]
RPS3 (100549405): 40S ribosomal protein S3 [K02985]
100542629: 40S ribosomal protein S4 [K02987]
MRPS5 (100541396): small subunit ribosomal protein S5 [K02988]
MRPS6 (100541438): small subunit ribosomal protein S6 [K02990]
RPS6 (100540046): 40S ribosomal protein S6 [K02991]
MRPS7 (100543176): small subunit ribosomal protein S7 [K02992]
RPS7 (100546444): small subunit ribosomal protein S7e [K02993]
RPS8 (100543987): small subunit ribosomal protein S8e [K02995]
MRPS9 (100544168): small subunit ribosomal protein S9 [K02996]
RPSA (100543980): small subunit ribosomal protein SAe [K02998]
RACK1 (100541375): receptor of activated protein C kinase 1 [K14753]
MRPL58 (100542091): peptidyl-tRNA hydrolase ICT1, mitochondrial [K15033; EC 3.1.1.29]
MRPS18B (104916190): small subunit ribosomal protein S18b, mitochondrial [K16174]
AURKAIP1 (100541223): aurora kinase A-interacting protein (small subunit ribosomal protein S38) [K16830]
MRPS22 (100546049): small subunit ribosomal protein S22 [K17401]
MRPS23 (100543797): small subunit ribosomal protein S23 [K17402]
MRPS24 (104916046): small subunit ribosomal protein S24 [K17403]
MRPS25 (100546156): small subunit ribosomal protein S25 [K17404]
MRPS26 (100539450): small subunit ribosomal protein S26 [K17405]
MRPS27 (104914988): small subunit ribosomal protein S27 [K17406]
MRPS28 (104910386): small subunit ribosomal protein S28 [K17407]
DAP3 (100539888): small subunit ribosomal protein S29 [K17408]
MRPS30 (116217523): small subunit ribosomal protein S30 [K17409]
MRPS31 (100539744): small subunit ribosomal protein S31 [K17410]
MRPS33 (100549960): small subunit ribosomal protein S33 [K17411]
MRPS34 (100539723): small subunit ribosomal protein S34 [K17412]
MRPS35 (100549148): small subunit ribosomal protein S35 [K17413]
MRPL37 (100543988): large subunit ribosomal protein L37 [K17418]
MRPL38 (100541267): large subunit ribosomal protein L38 [K17419]
MRPL39 (100548174): large subunit ribosomal protein L39 [K17420]
MRPL41 (104913656): large subunit ribosomal protein L41 [K17422]
MRPL42 (100544118): large subunit ribosomal protein L42 [K17423]
MRPL43 (104912023): large subunit ribosomal protein L43 [K17424]
MRPL44 (104912629): large subunit ribosomal protein L44 [K17425; EC 3.1.26.-]
MRPL46 (100549581): large subunit ribosomal protein L46 [K17427]
MRPL47 (100549068): large subunit ribosomal protein L47 [K17428]
MRPL48 (100550175): large subunit ribosomal protein L48 [K17429]
MRPL50 (100538919): large subunit ribosomal protein L50 [K17431]
MRPL51 (100547094): large subunit ribosomal protein L51 [K17432]
MRPL52 (104915866): large subunit ribosomal protein L52 [K17433]
MRPL53 (100550585): large subunit ribosomal protein L53 [K17434]
MRPL54 (100541949): large subunit ribosomal protein L54 [K17435]
MRPL55 (100549266): large subunit ribosomal protein L55 [K17436]
PTCD3 (100549669): pentatricopeptide repeat domain-containing protein 3 (small subunit ribosomal protein S39) [K17659]
